A KEGG organism pathway
Organism: Aquisalimonas sp. 2447 (Prokaryotes > Bacteria > other Gammaproteobacteria > Aquisalimonas)
The steps and any description are KEGG's general ones. This genome's genes are matched to them by orthology.

## Interactions and regulation (reference wiring, genes placed by orthology)
Key: -> activation, -| inhibition, => induced expression, =| repressed expression, --- binding, -+- dissociation, ..> indirect effect, -/- lost interaction, ... state change.
HC341_03270 [ptsI] -> HC341_14595 [ptsH] (phosphorylation)
HC341_14595 [ptsH] -> HC341_14590 [manXa] (phosphorylation)
HC341_14590 [manXa] is linked to D-Mannose 6-phosphate (relation type not given)
D-Mannose is linked to HC341_14590 [manXa] (relation type not given)
Nitrogen is linked to ptsN (relation type not given)

## Genes
HC341_03270: phosphoenolpyruvate-protein phosphotransferase [K08483; EC 2.7.3.9]
HC341_14595: HPr family phosphocarrier protein [K02784]
HC341_14590: PTS fructose transporter subunit IIA [K02793; EC 2.7.1.191]
ptsP (HC341_01710): phosphoenolpyruvate--protein phosphotransferase [K08484; EC 2.7.3.9]
ptsN (HC341_14575): PTS IIA-like nitrogen regulatory protein PtsN [K02806; EC 2.7.1.-]

Name of this pathway: Phosphotransferase system (PTS) - Aquisalimonas sp. 2447
KEGG pathway nax02060
Class: Environmental Information Processing > Membrane transport
